MapMan bin: RNA processing > pre-RNA splicing > spliceosome-associated non-snRNP MOS4-associated complex (MAC)
Species: Spirodela polyrhiza
Database: MapMan bin assignment (MapMan store resource 545)
Identifier: 16.1.3
Parent bin: RNA processing > pre-RNA splicing
Child terms with annotated genes: RNA processing > pre-RNA splicing > spliceosome-associated non-snRNP MOS4-associated complex (MAC) > core components (4); RNA processing > pre-RNA splicing > spliceosome-associated non-snRNP MOS4-associated complex (MAC) > associated components (11); RNA processing > pre-RNA splicing > spliceosome-associated non-snRNP MOS4-associated complex (MAC) > recruitment to spliceosome (1)

RNA processing > pre-RNA splicing > spliceosome-associated non-snRNP MOS4-associated complex (MAC) > core components (4):
- spipo1g0000900
- spipo1g0009800
- spipo22g0014000
- spipo29g0008500

RNA processing > pre-RNA splicing > spliceosome-associated non-snRNP MOS4-associated complex (MAC) > associated components (11):
spipo21g0043400 spipo4g0045000 spipo29g0018700 spipo5g0071200 spipo11g0004300 spipo17g0002300 spipo4g0009800 spipo16g0023600 spipo3g0091900 spipo4g0110200 spipo14g0021000

RNA processing > pre-RNA splicing > spliceosome-associated non-snRNP MOS4-associated complex (MAC) > recruitment to spliceosome (1):
spipo12g0066100
